A KEGG organism pathway
Organism: Halopseudomonas phragmitis (Prokaryotes > Bacteria > other Gammaproteobacteria > Halopseudomonas)
Projected from a reference pathway through KEGG orthologs, so not all of it need apply to this organism.
Only part of this genome's gene assignments is listed here.

Reactions:
  Propenoyl-CoA <=> 3-Hydroxypropionyl-CoA. 3-Hydroxypropionyl-CoA <=> Propenoyl-CoA + H2O (R03045, EC 4.2.1.17). Catalysed by enoyl-CoA hydratase: BVH74_17895.
  Propanoyl-CoA <=> Propionyladenylate. Propionyladenylate + CoA <=> AMP + Propanoyl-CoA (R00926, EC 6.2.1.1, 6.2.1.17). Catalysed by acetyl-CoA synthetase: BVH74_01990; propionyl-CoA synthetase: prpE (BVH74_13745).
  Propionyladenylate <=> Propanoate. ATP + Propanoate <=> Diphosphate + Propionyladenylate (R01354, EC 6.2.1.1, 6.2.1.17). Catalysed by acetyl-CoA synthetase: BVH74_01990; propionyl-CoA synthetase: prpE.
  Enzyme N6-(dihydrolipoyl)lysine => Enzyme N6-(lipoyl)lysine. Enzyme N6-(dihydrolipoyl)lysine + NAD+ <=> Enzyme N6-(lipoyl)lysine + NADH + H+ (R07618, EC 1.8.1.4). Catalysed by dihydrolipoyl dehydrogenase: BVH74_15775.
  3-Oxopropanoate <=> beta-Alanine. L-Alanine + 3-Oxopropanoate <=> Pyruvate + beta-Alanine (R00907, EC 2.6.1.18). Catalysed by beta-alanine--pyruvate transaminase: BVH74_04520.
  Succinate <=> Succinyl-CoA. ATP + Succinate + CoA <=> ADP + Orthophosphate + Succinyl-CoA (R00405, EC 6.2.1.5). Catalysed by succinyl-CoA synthetase alpha subunit: BVH74_15765.

Name of this pathway: Propanoate metabolism - Halopseudomonas phragmitis
KEGG pathway ppha00640
Class: Metabolism > Carbohydrate metabolism

Modules complete in this genome:
  Methylcitrate cycle (M00982)
